Organism: Drosophila melanogaster

Receptors in cell-cell communication lists:
1. fz (Frizzled): listed by FlyPhoneDB2; other; moderate rank; prediction

Ligand: fz3
Protein name: Frizzled-3